# Vitamin B6 metabolism - Phytohabitans suffuscus
KEGG pathway psuu00750
Organism: Phytohabitans suffuscus (Prokaryotes > Bacteria > Actinomycetota > Phytohabitans)
Derived from the reference map by orthology, which does not show that the pathway is active here.
Class: Metabolism > Metabolism of cofactors and vitamins

## Reactions
  2-Oxo-3-hydroxy-4-phosphobutanoate <=> O-Phospho-4-hydroxy-L-threonine. O-Phospho-4-hydroxy-L-threonine + 2-Oxoglutarate <=> 2-Oxo-3-hydroxy-4-phosphobutanoate + L-Glutamate (R05085, EC 2.6.1.52). Catalysed by phosphoserine aminotransferase: Psuf_037980.
  Pyridoxine phosphate => Pyridoxal phosphate. Pyridoxine phosphate + Oxygen <=> Hydrogen peroxide + Pyridoxal phosphate (R00278, EC 1.4.3.5). Catalysed by pyridoxamine 5'-phosphate oxidase: pdxH (Psuf_038010).
  D-Ribose 5-phosphate + D-Glyceraldehyde 3-phosphate + L-Glutamine => Pyridoxal phosphate. D-Ribose 5-phosphate + D-Glyceraldehyde 3-phosphate + L-Glutamine <=> Pyridoxal phosphate + L-Glutamate + 3 H2O + Orthophosphate (R10089, EC 4.3.3.6). Catalysed by pyridoxal 5'-phosphate synthase pdxS subunit: pdxS (Psuf_063000); pyridoxal 5'-phosphate synthase pdxT subunit: pdxT (Psuf_063010).
  O-Phospho-4-hydroxy-L-threonine => 4-Hydroxy-L-threonine. O-Phospho-4-hydroxy-L-threonine + H2O <=> 4-Hydroxy-L-threonine + Orthophosphate (R05086, EC 4.2.3.1). Catalysed by threonine synthase: Psuf_059970, thrC (Psuf_070560), Psuf_080240, Psuf_019910, Psuf_028570.
  Pyridoxine <=> Pyridoxal. Pyridoxine + NADP+ <=> Pyridoxal + NADPH + H+ (R01708, EC 1.1.1.65). Catalysed by pyridoxine 4-dehydrogenase: Psuf_081960, Psuf_002840.
  Pyridoxine <=> Pyridoxal. Pyridoxine + Oxygen <=> Pyridoxal + Hydrogen peroxide (R01711, EC 1.4.3.5). Catalysed by pyridoxamine 5'-phosphate oxidase: pdxH.
  Pyridoxamine phosphate => Pyridoxal phosphate. Pyridoxamine phosphate + H2O + Oxygen <=> Pyridoxal phosphate + Ammonia + Hydrogen peroxide (R00277, EC 1.4.3.5). Catalysed by pyridoxamine 5'-phosphate oxidase: pdxH.
  Pyridoxamine <=> Pyridoxal. Pyridoxamine + H2O + Oxygen <=> Pyridoxal + Ammonia + Hydrogen peroxide (R01710, EC 1.4.3.5). Catalysed by pyridoxamine 5'-phosphate oxidase: pdxH.

## Modules complete in this genome
  Pyridoxal phosphate biosynthesis, R5P + glyceraldehyde-3P + glutamine => pyridoxal-P (M00916)
